L-lysine biosynthesis via DAP pathway in Weissella bombi

Class: Amino-acid biosynthesis. Proteins placed by automatic annotation (unreviewed entries).

Sub-pathway: (S)-tetrahydrodipicolinate from L-aspartate
Step 1 of 4: aspartate kinase (EC 2.7.2.4). Genes: GA0061074_10546 (A0A1C4AEM1)
  L-aspartate + ATP = 4-phospho-L-aspartate + ADP [RHEA:23776]
Step 2 of 4: aspartate-semialdehyde dehydrogenase (EC 1.2.1.11). Genes: asd (GA0061074_10537, A0A1C4AE79)
  L-aspartate 4-semialdehyde + phosphate + NADP(+) = 4-phospho-L-aspartate + NADPH + H(+) [RHEA:24284]
Step 3 of 4: 4-hydroxy-tetrahydrodipicolinate synthase (EC 4.3.3.7). Genes: dapA (GA0061074_10540, A0A1C4AEF5)
  L-aspartate 4-semialdehyde + pyruvate = (2S,4S)-4-hydroxy-2,3,4,5-tetrahydrodipicolinate + H2O + H(+) [RHEA:34171]

Sub-pathway: L-lysine from DL-2,6-diaminopimelate
Step 1 of 1: diaminopimelate decarboxylase (EC 4.1.1.20). Genes: lysA (GA0061074_10543, A0A1C4AEK5)
  meso-2,6-diaminopimelate + H(+) = L-lysine + CO2 [RHEA:15101]

Sub-pathway: LL-2,6-diaminopimelate from (S)-tetrahydrodipicolinate (acetylase route)
Step 1 of 3: tetrahydrodipicolinate N-acetyltransferase (EC 2.3.1.89). Genes: dapH (GA0061074_10542, A0A1C4AER0)
  (S)-2,3,4,5-tetrahydrodipicolinate + acetyl-CoA + H2O = L-2-acetamido-6-oxoheptanedioate + CoA [RHEA:13085]
Step 3 of 3: N-acetyldiaminopimelate deacetylase (EC 3.5.1.47). Genes: GA0061074_10541 (A0A1C4AEN9)
  N-acetyl-(2S,6S)-2,6-diaminopimelate + H2O = (2S,6S)-2,6-diaminopimelate + acetate [RHEA:20405]

Sub-pathway: LL-2,6-diaminopimelate from (S)-tetrahydrodipicolinate (succinylase route)
Step 3 of 3: succinyl-diaminopimelate desuccinylase (EC 3.5.1.18). Genes: GA0061074_10839 (A0A1C4B1Z2)
  N-succinyl-(2S,6S)-2,6-diaminopimelate + H2O = (2S,6S)-2,6-diaminopimelate + succinate [RHEA:22608]
